One subsystem of Gut microbiome atlas model msp_0588, a genome-scale metabolic model of unclassified Ruminococcaceae (metagenomic species pangenome msp_0588): 9 reactions.
The model file names no subsystems; reactions are grouped by the subsystem or pathway that their identifiers have in BiGG, VMH, KEGG or MetaCyc, so a group may be only a fragment of its pathway.

1. ATP:NAD+ 2'-phosphotransferase, EC 2.7.1.23
   ATP + NAD => NADP + ADP  (cytosol)

2. ATP:nicotinamide-nucleotide adenylyltransferase, EC 2.7.7.1, 2.7.7.18
   ATP + Nicotinamide ribonucleotide <=> NAD + PPi  (cytosol)

3. L-aspartate oxidase, EC 1.4.3.16
   O2 + L-Aspartate => H2O2 + H+ + Iminoaspartate  (cytosol)

4. N-Ribosylnicotinamide ribohydrolase, EC 3.2.2.1
   H2O + N-Ribosylnicotinamide => H+ + D-Ribose + Nicotinamide  (cytosol)

5. N-Ribosylnicotinamide:orthophosphate ribosyltransferase, EC 2.4.2.1
   Phosphate + N-Ribosylnicotinamide <=> Nicotinamide + Ribose 1-phosphate  (cytosol)

6. Nicotinate D-ribonucleoside:orthophosphate ribosyltransferase, EC 2.4.2.1
   Phosphate + Nicotinate D-ribonucleoside <=> Niacin + Ribose 1-phosphate  (cytosol)

7. Nicotinate D-ribonucleotide:pyrophosphate phosphoribosyltransferase, EC 2.4.2.11
   PPi + Nicotinate ribonucleotide <=> H+ + PRPP + Niacin  (cytosol)

8. ATP:nicotinamide-nucleotide adenylyltransferase, EC 2.7.7.1, 2.7.7.18
   ATP + Nicotinate ribonucleotide <=> PPi + Deamido-NAD  (cytosol)

9. Deamido-NAD+:L-glutamine amido-ligase (AMP-forming), EC 6.3.5.1
   H2O + ATP + L-Glutamine + Deamido-NAD => NAD + PPi + AMP + L-Glutamate  (cytosol)

Subsystem: Nicotinate and nicotinamide metabolism